MapMan bin: Protein modification > phosphorylation > TKL protein kinase superfamily > receptor-like protein kinase (RLCK-XV)
Species: Anthoceros agrestis
Database: MapMan bin assignment (PLAZA 5.0)
Identifier: 18.4.1.44
Parent bin: Protein modification > phosphorylation > TKL protein kinase superfamily

Genes assigned to this bin (1):
- AagrBONN_evm.TU.Sc2ySwM_344.4959
